N-acetylmuramate degradation in Cystobacter fuscus DSM 2262

Class: Amino-sugar metabolism. Proteins placed by automatic annotation (unreviewed entries).

Member: N-acetylmuramic acid 6-phosphate etherase (EC 4.2.1.126). Genes: murQ (D187_005842, S9PK56)
  N-acetyl-D-muramate 6-phosphate + H2O = N-acetyl-D-glucosamine 6-phosphate + (R)-lactate [RHEA:26410]
